Lipid IV(A) biosynthesis in Gloeocapsopsis dulcis AAB1 = 1H9

Class: Glycolipid biosynthesis. Proteins placed by automatic annotation (unreviewed entries).

Sub-pathway: lipid IV(A) from (3R)-3-hydroxytetradecanoyl-[acyl-carrier-protein] and UDP-N-acetyl-alpha-D-glucosamine
Step 1 of 6: acyl-[acyl-carrier-protein]--UDP-N-acetylglucosamine O-acyltransferase (EC 2.3.1.129). Genes: lpxA (BWI75_15250, A0A6N8FXZ5)
  a (3R)-hydroxyacyl-[ACP] + UDP-N-acetyl-alpha-D-glucosamine = a UDP-3-O-[(3R)-3-hydroxyacyl]-N-acetyl-alpha-D-glucosamine + holo-[ACP] [RHEA:67812]
Step 2 of 6: UDP-3-O-acyl-N-acetylglucosamine deacetylase (EC 3.5.1.108). Genes: lpxC (BWI75_15260, A0A6N8G0G6)
  a UDP-3-O-[(3R)-3-hydroxyacyl]-N-acetyl-alpha-D-glucosamine + H2O = a UDP-3-O-[(3R)-3-hydroxyacyl]-alpha-D-glucosamine + acetate [RHEA:67816]
